Signalling to RAS

Organism: Plasmodium falciparum
Source: Reactome R-PFA-167044; GO: Ras protein signal transduction (GO:0007265)

Inferred computationally, by protein orthology, from the curated human pathway; names of forms and residue numbers follow that pathway's proteins.

PMID: 11520933

Parent pathway: Signalling to ERKs
Contains the pathways:
- p38MAPK events

Members (sub-pathways included) (9): CDPK1, CDPK2, CDPK3, CDPK4, PF3D7_0926000, PF3D7_1104900, PF3D7_1352600, Q7KQK7, Q8IID5